EMBL GEMs Rugamonas rubra ATCC 43154: Redox Metabolism
Organism: Rugamonas rubra ATCC 43154
3 reactions and 3 genes.
The model file names no subsystems; reactions are grouped by the subsystem or pathway that their identifiers have in BiGG, VMH, KEGG or MetaCyc, so a group may be only a fragment of its pathway.

1. Aldehyde dehydrogenase  formaldehyde  NAD (ALDD1), EC 1.2.1.46
   Formaldehyde + H2O + NAD+ => Formate + 2 H+ + NADH  (cytosol)
   Genes: WP_093388309.1 or WP_093388616.1

2. MYCTR
   NADP+ + 2 Mycothiol (reduced) <=> H+ + NADPH + Mycothiol (oxidized - dimer)  (cytosol)
   Genes: WP_093389301.1

3. MYCTR2
   Oxidized glutathione + 2 Mycothiol (reduced) <=> 2 Reduced glutathione + Mycothiol (oxidized - dimer)  (cytosol)
   Genes: WP_093389301.1

Genes: WP_093388309.1, WP_093388616.1, WP_093389301.1